Vesicle trafficking > post-Golgi trafficking > vesicle tethering > HOPS/CORVET tethering complexes > HOPS-specific component VPS41/VAM2
Oryza alta, MapMan bin assignment (PLAZA 5.0)

Identifier: 22.3.4.9.6
Parent bin: Vesicle trafficking > post-Golgi trafficking > vesicle tethering > HOPS/CORVET tethering complexes

Genes assigned to this bin (2):
- GWHGAZTO078003
- GWHGAZTO028232
